# Protein biosynthesis > aminoacyl-tRNA synthetase activities > phenylalanine-tRNA ligase heterodimer > subunit beta

Organism: Dioscorea dumetorum
Source: MapMan bin assignment (PLAZA 5.0)

Genes assigned to this bin (1):
- DDU273G0092

Identifier: 17.2.16.2
Parent bin: Protein biosynthesis > aminoacyl-tRNA synthetase activities > phenylalanine-tRNA ligase heterodimer
